# Dopaminergic synapse - Rhinolophus hipposideros (lesser horseshoe bat)
KEGG pathway rhii04728
Organism: Rhinolophus hipposideros (lesser horseshoe bat) (Eukaryotes > Animals > Mammals > Chiroptera)
Genes are placed on KEGG's reference pathway by orthology. The organism may not use every step.
Only part of this genome's gene assignments is listed here.
Class: Organismal Systems > Nervous system

Interactions and regulation (reference wiring, genes placed by orthology):
- Dopamine activates DRD4.
- DRD4 activates GNB5 group (GNB5, GNG11, GNG12, GNG14, LOC308488620, LOC308506220, LOC308507206).
- GNB5 group activates KCNJ5 and PLCB4 group (PLCB4, PLCB1, PLCB2, PLCB3).
- GNB5 group inhibits CACNA1B and ADCY5.
- PLCB4 group activates D-myo-Inositol 1,4,5-trisphosphate and Diacylglycerol.
- D-myo-Inositol 1,4,5-trisphosphate activates ITPR1/ITPR2.
- Diacylglycerol activates PRKCA/PRKCB/PRKCG.
- PRKCA/PRKCB/PRKCG activates FOS.
- ADCY5 activates 3',5'-Cyclic AMP.
- 3',5'-Cyclic AMP activates PRKACB/PRKACA.
- PRKACB/PRKACA activates CREB1 group (CREB1, ATF4, CREB3L4, CREB3L2, CREB3L1, CREB3, CREB3L3, CREB5, ATF6B), CACNA1C/CACNA1D, GRIN2A and GRIA2/GRIA3/GRIA4 by phosphorylation.
- PRKACB/PRKACA indirectly activates MAPK13 group (MAPK13, MAPK14, MAPK12, MAPK9, MAPK10, MAPK8).
- MAPK13 group activates FOS.
- LOC308504853 activates PLCB4 group.
- GNAL/LOC308490892/LOC308490893 activates ADCY5.
- Calcium cation activates CALM3 group (CALM3, CALM1, CALML4, CALML6, CALM2, LOC308488488, LOC308494843, LOC308497357, LOC308501159), PRKCA/PRKCB/PRKCG and CREB1 group.
- CALM3 group activates PPP3CA/PPP3CB/PPP3CC and CAMK2A group (CAMK2A, CAMK2G, CAMK2D, CAMK2B).
- PPP3CA/PPP3CB/PPP3CC inhibits CACNA1C/CACNA1D by dephosphorylation.
- PPP2CA group (PPP2CA, PPP2CB, PPP2R1A, PPP2R1B, PPP2R2B, PPP2R2C, PPP2R2D, PPP2R2A, PPP2R5A, PPP2R5D, PPP2R5C, PPP2R5E, PPP2R5B) inhibits AKT2/AKT3/AKT1 by dephosphorylation.
- AKT2/AKT3/AKT1 inhibits GSK3A/GSK3B by phosphorylation.
- GSK3A/GSK3B indirectly inhibits GRIN2A and the complex of KIF5C/KIF5B/KIF5A + GRIA2/GRIA3/GRIA4.
- GSK3A/GSK3B indirectly activates BMAL1.

Genes:
- COMT (308492699): catechol O-methyltransferase [K00545; EC 2.1.1.6]
- TOMT (308503000): catechol O-methyltransferase [K00545; EC 2.1.1.6]
- LOC308488488 (308488488): calmodulin [K02183]
- CALM3 (308490358): calmodulin [K02183]
- LOC308494843 (308494843): calmodulin [K02183]
- LOC308497357 (308497357): calmodulin [K02183]
- CALM1 (308497999): calmodulin [K02183]
- CALML4 (308498425): calmodulin [K02183]
- CALML6 (308500967): calmodulin [K02183]
- LOC308501159 (308501159): calmodulin [K02183]
- CALM2 (308506330): calmodulin [K02183]
- BMAL1 (308504030): aryl hydrocarbon receptor nuclear translocator-like protein 1 [K02296]
- PRKCA (308488212): classical protein kinase C alpha type [K02677; EC 2.7.11.13]
- GSK3B (308504421): glycogen synthase kinase 3 beta [K03083; EC 2.7.11.26]
- PPP2R1A (308490567): serine/threonine-protein phosphatase 2A regulatory subunit A [K03456]
- PPP2R1B (308503275): serine/threonine-protein phosphatase 2A regulatory subunit A [K03456]
- DRD4 (308503498): dopamine receptor D4 [K04147]
- PRKACB (308500581): protein kinase A [K04345; EC 2.7.11.11]
- PRKACA (308509116): protein kinase A [K04345; EC 2.7.11.11]
- GNG12 (308500485): guanine nucleotide-binding protein G(I)/G(S)/G(O) subunit gamma-12 [K04347]
- GNG14 (308509632): guanine nucleotide-binding protein G(I)/G(S)/G(O) subunit gamma-12 [K04347]
- PPP3CA (308496719): serine/threonine-protein phosphatase 2B catalytic subunit [K04348; EC 3.1.3.16]
- PPP3CB (308508435): serine/threonine-protein phosphatase 2B catalytic subunit [K04348; EC 3.1.3.16]
- PPP3CC (308508711): serine/threonine-protein phosphatase 2B catalytic subunit [K04348; EC 3.1.3.16]
- PPP2R2B (308491406): serine/threonine-protein phosphatase 2A regulatory subunit B [K04354]
- PPP2R2C (308500414): serine/threonine-protein phosphatase 2A regulatory subunit B [K04354]
- PPP2R2D (308507991): serine/threonine-protein phosphatase 2A regulatory subunit B [K04354]
- PPP2R2A (308509558): serine/threonine-protein phosphatase 2A regulatory subunit B [K04354]
- ATF4 (308501708): cyclic AMP-dependent transcription factor ATF-4 [K04374]
- FOS (308497349): proto-oncogene protein c-fos [K04379]
- PPP2CA (308491468): serine/threonine-protein phosphatase 2A catalytic subunit [K04382; EC 3.1.3.16]
- PPP2CB (308497050): serine/threonine-protein phosphatase 2A catalytic subunit [K04382; EC 3.1.3.16]
- ARRB2 (308488756): beta-arrestin [K04439]
- ARRB1 (308503036): beta-arrestin [K04439]
- MAPK9 (308491899): mitogen-activated protein kinase 8/9/10 (c-Jun N-terminal kinase) [K04440; EC 2.7.11.24]
- MAPK10 (308493796): mitogen-activated protein kinase 8/9/10 (c-Jun N-terminal kinase) [K04440; EC 2.7.11.24]
- MAPK8 (308508380): mitogen-activated protein kinase 8/9/10 (c-Jun N-terminal kinase) [K04440; EC 2.7.11.24]
- MAPK13 (308495952): p38 MAP kinase [K04441; EC 2.7.11.24]
- MAPK14 (308495953): p38 MAP kinase [K04441; EC 2.7.11.24]
- MAPK12 (308501737): p38 MAP kinase [K04441; EC 2.7.11.24]
- AKT2 (308490466): RAC serine/threonine-protein kinase [K04456; EC 2.7.11.1]
- AKT3 (308493304): RAC serine/threonine-protein kinase [K04456; EC 2.7.11.1]
- AKT1 (308497689): RAC serine/threonine-protein kinase [K04456; EC 2.7.11.1]
- CAMK2A (308491482): calcium/calmodulin-dependent protein kinase (CaM kinase) II [K04515; EC 2.7.11.17]
- CAMK2G (308507873): calcium/calmodulin-dependent protein kinase (CaM kinase) II [K04515; EC 2.7.11.17]
- CAMK2D (308509327): calcium/calmodulin-dependent protein kinase (CaM kinase) II [K04515; EC 2.7.11.17]
- CAMK2B (308510569): calcium/calmodulin-dependent protein kinase (CaM kinase) II [K04515; EC 2.7.11.17]
- GNB5 (308497782): guanine nucleotide-binding protein subunit beta-5 [K04539]
- LOC308488620 (308488620): guanine nucleotide-binding protein G(I)/G(S)/G(O) subunit gamma-5 [K04542]
- LOC308506220 (308506220): guanine nucleotide-binding protein G(I)/G(S)/G(O) subunit gamma-5 [K04542]
- LOC308507206 (308507206): guanine nucleotide-binding protein G(I)/G(S)/G(O) subunit gamma-5 [K04542]
- GNG11 (308510369): guanine nucleotide-binding protein G(I)/G(S)/G(O) subunit gamma-11 [K04546]
- LOC308490892 (308490892): guanine nucleotide-binding protein G(s) subunit alpha [K04632]
- LOC308490893 (308490893): guanine nucleotide-binding protein G(s) subunit alpha [K04632]
- GNAL (308509713): guanine nucleotide-binding protein G(olf) subunit alpha [K04633]
- LOC308504853 (308504853): guanine nucleotide-binding protein G(q) subunit alpha [K04634]
- CACNA1B (308505333): voltage-dependent calcium channel N type alpha-1B [K04849]
- CACNA1C (308501977): voltage-dependent calcium channel L type alpha-1C [K04850]
- CACNA1D (308507715): voltage-dependent calcium channel L type alpha-1D [K04851]
- ITPR1 (308507051): inositol 1,4,5-triphosphate receptor type 1 [K04958]
- ITPR2 (308502751): inositol 1,4,5-triphosphate receptor type 2 [K04959]
- KCNJ5 (308492719): potassium inwardly-rectifying channel subfamily J member 5 [K04999]
- SLC6A3 (308499910): solute carrier family 6 (neurotransmitter transporter, dopamine) member 3 [K05036]
- GRIA2 (308509596): glutamate receptor 2 [K05198]
- GRIA3 (308494363): glutamate receptor 3 [K05199]
- GRIA4 (308503123): glutamate receptor 4 [K05200]
- GRIN2A (308493760): glutamate receptor ionotropic, NMDA 2A [K05209]
- PLCB4 (308490811): phosphatidylinositol phospholipase C, beta [K05858; EC 3.1.4.11]
- PLCB1 (308491341): phosphatidylinositol phospholipase C, beta [K05858; EC 3.1.4.11]
- PLCB2 (308497538): phosphatidylinositol phospholipase C, beta [K05858; EC 3.1.4.11]
- PLCB3 (308504243): phosphatidylinositol phospholipase C, beta [K05858; EC 3.1.4.11]
- CREB1 (308498640): cyclic AMP-responsive element-binding protein 1 [K05870]
- ADCY5 (308487676): adenylate cyclase 5 [K08045; EC 4.6.1.1]
- GSK3A (308490620): glycogen synthase kinase 3 alpha [K08822; EC 2.7.11.26]
- CREB5 (308510290): cyclic AMP-responsive element-binding protein 5 [K09047]
- CREB3L4 (308487917): cyclic AMP-responsive element-binding protein 3 [K09048]
- CREB3L2 (308493079): cyclic AMP-responsive element-binding protein 3 [K09048]
- CREB3L1 (308503642): cyclic AMP-responsive element-binding protein 3 [K09048]
- CREB3 (308504621): cyclic AMP-responsive element-binding protein 3 [K09048]
- CREB3L3 (308509144): cyclic AMP-responsive element-binding protein 3 [K09048]
- ATF6B (308496238): cyclic AMP-dependent transcription factor ATF-6 beta [K09049]
- KIF5C (308499250): kinesin family member 5 (plus-end-directed kinesin ATPase) [K10396; EC 5.6.1.3]
- KIF5B (308501335): kinesin family member 5 (plus-end-directed kinesin ATPase) [K10396; EC 5.6.1.3]
- KIF5A (308502440): kinesin family member 5 (plus-end-directed kinesin ATPase) [K10396; EC 5.6.1.3]
- PPP2R5A (308487906): serine/threonine-protein phosphatase 2A regulatory subunit B' [K11584]
- PPP2R5D (308492522): serine/threonine-protein phosphatase 2A regulatory subunit B' [K11584]
- PPP2R5C (308497290): serine/threonine-protein phosphatase 2A regulatory subunit B' [K11584]
- PPP2R5E (308497983): serine/threonine-protein phosphatase 2A regulatory subunit B' [K11584]
- PPP2R5B (308504039): serine/threonine-protein phosphatase 2A regulatory subunit B' [K11584]
- CALY (308508500): neuron-specific vesicular protein calcyon [K15493]
- PRKCB (308493456): classical protein kinase C beta type [K19662; EC 2.7.11.13]
- PRKCG (308490169): classical protein kinase C gamma type [K19663; EC 2.7.11.13]
